Organism: Bythopirellula goksoeyrii. Proteins placed by automatic annotation (unreviewed entries).

Other members. Genes: lplA (Pr1d_05390, A0A5B9Q2N2)

Pathway: protein lipoylation via exogenous pathway (protein modification) in Bythopirellula goksoeyrii.
